Organism: Zea mays
Source: MapMan bin assignment (MapMan store resource 537)

Genes assigned to this bin (13):
LOC100191813, LOC100193170, LOC100216975, LOC100272295, LOC100276728, LOC100278715, LOC100282449, LOC100283076, LOC100283457, LOC100285913, LOC100501775, LOC103626173, LOC103638177

MapMan bin: Protein homeostasis > proteolysis > cysteine-type peptidase activities > C97-class peptidase (PPPDE)
Identifier: 19.4.1.7
Parent bin: Protein homeostasis > proteolysis > cysteine-type peptidase activities
